D-Amino acid metabolism - Sphingopyxis granuli
KEGG pathway sgi00470
Organism: Sphingopyxis granuli (Prokaryotes > Bacteria > Alphaproteobacteria > Sphingopyxis)
The steps and any description are KEGG's general ones. This genome's genes are matched to them by orthology.
Class: Metabolism > Metabolism of other amino acids

## Reactions
* D-Arginine => 5-Guanidino-2-oxopentanoate. D-Arginine + Acceptor + H2O <=> 5-Guanidino-2-oxopentanoate + Ammonia + Reduced acceptor (R11018, EC 1.4.99.6). Catalysed by D-arginine dehydrogenase: SGRAN_1908, SGRAN_2687, dauA (SGRAN_3674).
* L-Alanine <=> D-Alanine (R00401, EC 5.1.1.1). Catalysed by alanine racemase: alr (SGRAN_2923).
* D-Alanine => D-Alanyl-D-alanine. ATP + 2 D-Alanine <=> ADP + Orthophosphate + D-Alanyl-D-alanine (R01150, EC 6.3.2.4). Catalysed by D-alanine-D-alanine ligase: ddl (SGRAN_1486).
* L-Aspartate <=> D-Aspartate (R00491, EC 5.1.1.13). Catalysed by aspartate racemase: SGRAN_2094.
* D-Glutamine => D-Glutamate. D-Glutamine + H2O <=> D-Glutamate + Ammonia (R01579, EC 3.5.1.2). Catalysed by phosphoribosylformylglycinamidine synthase subunit PurQ / glutaminase: purQ (SGRAN_0800).
* D-Glutamate => UDP-N-acetylmuramoyl-L-alanyl-D-glutamate. ATP + UDP-N-acetylmuramoyl-L-alanine + D-Glutamate <=> ADP + Orthophosphate + UDP-N-acetylmuramoyl-L-alanyl-D-glutamate (R02783, EC 6.3.2.9). Catalysed by UDP-N-acetylmuramoylalanine--D-glutamate ligase: murD (SGRAN_1481).
* D-Glutamate => N-Acetyl-D-glutamate. D-Glutamate + Acetyl-CoA <=> N-Acetyl-D-glutamate + CoA (R13096, EC 2.3.1.-). Catalysed by D-glutamate N-acetyltransferase: SGRAN_1652.
* N-Acetyl-D-glutamate <=> N-Acetyl-L-glutamate (R13097, EC 5.1.1.25). Catalysed by L-Ala-D/L-Glu epimerase / N-acetyl-D-glutamate racemase: ycjG (SGRAN_0887), ycjG2 (SGRAN_1650).
* L-Glutamate <=> D-Glutamate (R00260, EC 5.1.1.3). Catalysed by glutamate racemase: murI (SGRAN_1988).
* D-Phenylalanine => Phenylpyruvate. D-Phenylalanine + H2O + Quinone <=> Phenylpyruvate + Ammonia + Hydroquinone (R01374, EC 1.4.5.1). Catalysed by D-amino-acid dehydrogenase: dadA2 (SGRAN_0986), dadA (SGRAN_2924).
* LL-2,6-Diaminoheptanedioate <=> meso-2,6-Diaminoheptanedioate (R02735, EC 5.1.1.7). Catalysed by diaminopimelate epimerase: dapF (SGRAN_0839).
* meso-2,6-Diaminoheptanedioate => L-Lysine. meso-2,6-Diaminoheptanedioate <=> L-Lysine + CO2 (R00451, EC 4.1.1.20). Catalysed by diaminopimelate decarboxylase: btrK (SGRAN_2733), lysA (SGRAN_3532).
